Biosynthesis of various plant secondary metabolites - Helicobacter hepaticus
KEGG pathway hhe00999
Organism: Helicobacter hepaticus (Prokaryotes > Bacteria > Campylobacterota > Helicobacter)
Genes are placed on KEGG's reference pathway by orthology. The organism may not use every step.
Class: Metabolism > Biosynthesis of other secondary metabolites

Reactions:
* L-Methionine => S-Adenosyl-L-methionine. Orthophosphate + Diphosphate + S-Adenosyl-L-methionine <=> ATP + L-Methionine + H2O (R00177, EC 2.5.1.6). Catalysed by S-adenosylmethionine synthetase: metK (HH_1540).
* 3-Dehydroshikimate => 3,5-Dehydroshikimate. 3-Dehydroshikimate + NADP+ <=> 3,5-Dehydroshikimate + NADPH + H+ (R12885, EC 1.1.1.25). Catalysed by shikimate dehydrogenase: aroE (HH_1247).
